# Cell cycle organisation > DNA replication > elongation > DNA polymerase delta complex

Organism: Trifolium pratense
Source: MapMan bin assignment (PLAZA 5.0)

Cell cycle organisation > DNA replication > elongation > DNA polymerase delta complex > component POLD1 (1):
TPR.G28192

Cell cycle organisation > DNA replication > elongation > DNA polymerase delta complex > component POLD2 (1):
- TPR.G18209

Cell cycle organisation > DNA replication > elongation > DNA polymerase delta complex > component POLD3 (1):
- TPR.G16056

Cell cycle organisation > DNA replication > elongation > DNA polymerase delta complex > component POLD4 (2):
TPR.G23807, TPR.G31897

Identifier: 13.2.3.2
Parent bin: Cell cycle organisation > DNA replication > elongation
Child terms with annotated genes: Cell cycle organisation > DNA replication > elongation > DNA polymerase delta complex > component POLD1 (1); Cell cycle organisation > DNA replication > elongation > DNA polymerase delta complex > component POLD2 (1); Cell cycle organisation > DNA replication > elongation > DNA polymerase delta complex > component POLD3 (1); Cell cycle organisation > DNA replication > elongation > DNA polymerase delta complex > component POLD4 (2)
